Lipoprotein biosynthesis (N-acyl transfer) in Leptospira kemamanensis

Class: Protein modification. Proteins placed by automatic annotation (unreviewed entries).

Member: apolipoprotein N-acyltransferase (EC 2.3.1.269). Genes: lnt (EHQ59_02885, A0A4R9JSQ3), lnt (EHQ59_02560, A0A4R9JXE6)
  N-terminal S-1,2-diacyl-sn-glyceryl-L-cysteinyl-[lipoprotein] + a glycerophospholipid = N-acyl-S-1,2-diacyl-sn-glyceryl-L-cysteinyl-[lipoprotein] + a 2-acyl-sn-glycero-3-phospholipid + H(+) [RHEA:48228]
